Pathway: Proteasome - Seriola dumerili (greater amberjack)
KEGG pathway sdu03050
Organism: Seriola dumerili (greater amberjack) (Eukaryotes > Animals > Fishes > other Teleostei)
Derived from the reference map by orthology, which does not show that the pathway is active here.
Class: Genetic Information Processing > Folding, sorting and degradation

The proteasome is a protein-destroying apparatus involved in many essential cellular functions, such as regulation of cell cycle, cell differentiation, signal transduction pathways, antigen processing for appropriate immune responses, stress signaling, inflammatory responses, and apoptosis. It is capable of degrading a variety of cellular proteins in a rapid and timely fashion and most substrate proteins are modified by ubiquitin before their degradation by the proteasome. The proteasome is a large protein complex consisting of a proteolytic core called the 20S particle and ancillary factors that regulate its activity in various ways. The most common form is the 26S proteasome containing one 20S core particle and two 19S regulatory particles that enable the proteasome to degrade ubiquitinated proteins by an ATP-dependent mechanism. Another form is the immunoproteasome containing two 11S regulatory particles, PA28 alpha and PA28 beta, which are induced by interferon gamma under the conditions of intensified immune response. Other regulatory particles include PA28 gamma and PA200. Although PA28 gamma also belongs to a family of activators of the 20S proteasome, it is localized within the nucleus and forms a homoheptamer. PA28 gamma has been implicated in the regulation of cell cycle progression and apoptosis. PA200 has been identified as a large nuclear protein that stimulates proteasomal hydrolysis of peptides.

## Genes
- psmd3 (111226832): 26S proteasome non-ATPase regulatory subunit 3 [K03033]
- psmd9 (111230831): 26S proteasome non-ATPase regulatory subunit 9 [K06693]
- psmd12 (111229416): 26S proteasome non-ATPase regulatory subunit 12 [K03035]
- psmd11b (111219851): 26S proteasome non-ATPase regulatory subunit 11B [K03036]
- 111223763: 26S proteasome non-ATPase regulatory subunit 11A [K03036]
- psmd6 (111221533): 26S proteasome non-ATPase regulatory subunit 6 [K03037]
- psmd7 (111228496): 26S proteasome non-ATPase regulatory subunit 7 [K03038]
- psmd13 (111223335): 26S proteasome non-ATPase regulatory subunit 13 [K03039]
- psmd14 (111238662): 26S proteasome non-ATPase regulatory subunit 14 [K03030]
- psmd8 (111216874): 26S proteasome non-ATPase regulatory subunit 8 [K03031]
- 111223275: 26S proteasome non-ATPase regulatory subunit 4 [K03029]
- 111237191: 26S proteasome non-ATPase regulatory subunit 4-like [K03029]
- psmd2 (111232826): 26S proteasome non-ATPase regulatory subunit 2 [K03028]
- psmd1 (111218352): 26S proteasome non-ATPase regulatory subunit 1 [K03032]
- adrm1 (111234896): proteasomal ubiquitin receptor ADRM1-like isoform X1 [K06691]
- 111235058: proteasomal ubiquitin receptor ADRM1-like [K06691]
- psmc2 (111224668): 26S proteasome regulatory subunit 7 [K03061]
- psmc1b (111238719): 26S proteasome regulatory subunit 4 [K03062]
- psmc5 (111219737): 26S proteasome regulatory subunit 8 [K03066]
- psmc6 (111240384): 26S proteasome regulatory subunit 10B [K03064]
- psmc3 (111217885): 26S proteasome regulatory subunit 6A [K03065]
- psmc4 (111235771): 26S proteasome regulatory subunit 6B isoform X1 [K03063]
- psme1 (111239293): proteasome activator complex subunit 1 [K06696]
- psme2 (111237895): proteasome activator complex subunit 2 [K06697]
- psme3 (111219996): proteasome activator complex subunit 3 [K06698]
- psme4b (111220098): proteasome activator complex subunit 4B-like [K06699]
- psme4a (111220569): proteasome activator complex subunit 4 isoform X1 [K06699]
- psma6a (111225265): proteasome subunit alpha type-6 [K02730; EC 3.4.25.1]
- psma6l (111232798): proteasome subunit alpha type-6-like [K02730; EC 3.4.25.1]
- 111237983: proteasome subunit alpha type-6 [K02730; EC 3.4.25.1]
- psma2a (111227800): proteasome subunit alpha type-2 [K02726; EC 3.4.25.1]
- 111223831: proteasome subunit alpha type-4 [K02728; EC 3.4.25.1]
- psma4 (111229617): proteasome subunit alpha type-4-like [K02728; EC 3.4.25.1]
- psma8 (111230995): proteasome subunit alpha type-7-like [K02731; EC 3.4.25.1]
- psma5 (111221537): proteasome subunit alpha type-5 [K02729; EC 3.4.25.1]
- psma1 (111229611): proteasome subunit alpha type-1 [K02725; EC 3.4.25.1]
- psma3 (111237119): proteasome subunit alpha type-3 [K02727; EC 3.4.25.1]
- psmb6 (111239148): proteasome subunit beta type-6-like [K02738; EC 3.4.25.1]
- psmb12 (111239429): proteasome subunit beta type-6-B like protein [K02738; EC 3.4.25.1]
- psmb7 (111221124): proteasome subunit beta type-7 [K02739; EC 3.4.25.1]
- psmb10 (111221130): proteasome subunit beta type-7-like [K02739; EC 3.4.25.1]
- psmb13a (111239428): proteasome subunit beta type-7-like [K02739; EC 3.4.25.1]
- psmb3 (111217907): proteasome subunit beta type-3 [K02735; EC 3.4.25.1]
- psmb2 (111223441): proteasome subunit beta type-2 [K02734; EC 3.4.25.1]
- psmb5 (111223824): proteasome subunit beta type-5-like [K02737; EC 3.4.25.1]
- psmb1 (111221768): proteasome subunit beta type-1 [K02732; EC 3.4.25.1]
- psmb4 (111223329): proteasome subunit beta type-4 [K02736; EC 3.4.25.1]
- psmb9a (111239430): proteasome subunit beta type-9 [K02741; EC 3.4.25.1]
- psmb8a (111239427): proteasome subunit beta type-8 [K02740; EC 3.4.25.1]
- psmb11a (111223808): proteasome subunit beta type-11-like [K11598; EC 3.4.25.1]
- 111231806: proteasome subunit beta type-11-like [K11598; EC 3.4.25.1]
- psmf1 (111224373): proteasome inhibitor PI31 subunit [K06700]
- pomp (111228244): proteasome maturation protein [K11599]

## Related pathways
- Ubiquitin mediated proteolysis
